# Protein homeostasis > ubiquitin-proteasome system > ubiquitin-fold protein conjugation > ubiquitin conjugation (ubiquitylation) > ubiquitin-ligase E3 activities > RBR-type E3 ligase activities > E3 ubiquitin ligase (RBR-Helicase)

Organism: Erigeron canadensis
Source: MapMan bin assignment (PLAZA 5.0)

Genes assigned to this bin (1):
- ECA246G2046

Identifier: 19.2.2.1.4.4.3
Parent bin: Protein homeostasis > ubiquitin-proteasome system > ubiquitin-fold protein conjugation > ubiquitin conjugation (ubiquitylation) > ubiquitin-ligase E3 activities > RBR-type E3 ligase activities
